Organism: Anhinga rufa. Proteins placed by automatic annotation (unreviewed entries).

Member: alpha-1,3-mannosyl-glycoprotein 2-beta-N-acetylglucosaminyltransferase (EC 2.4.1.101). Genes: Mgat1 (ANHRUF_R10629, A0A7L3G243)
  N(4)-(alpha-D-Man-(1->3)-[alpha-D-Man-(1->3)-[alpha-D-Man-(1->6)]-alpha-D-Man-(1->6)]-beta-D-Man-(1->4)-beta-D-GlcNAc-(1->4)-beta-D-GlcNAc)-L-asparaginyl-[protein] (N-glucan mannose isomer 5A1,2) + UDP-N-acetyl-alpha-D-glucosamine = N(4)-{beta-D-GlcNAc-(1->2)-alpha-D-Man-(1->3)-[alpha-D-Man-(1->3)-[alpha-D-Man-(1->6)]-alpha-D-Man-(1->6)]-beta-D-Man-(1->4)-beta-D-GlcNAc-(1->4)-beta-D-GlcNAc}-L-asparaginyl-[protein] + UDP + H(+) [RHEA:11456]
Member: alpha-1,6-mannosyl-glycoprotein 2-beta-N-acetylglucosaminyltransferase (EC 2.4.1.143). Genes: Mgat2 (ANHRUF_R10712, A0A7L3GW74)
  an N(4)-{beta-D-GlcNAc-(1->2)-alpha-D-Man-(1->3)-[alpha-D-Man-(1->6)]-beta-D-Man-(1->4)-beta-D-GlcNAc-(1->4)-beta-D-GlcNAc}-L-asparaginyl-[protein] + UDP-N-acetyl-alpha-D-glucosamine = N(4)-{beta-D-GlcNAc-(1->2)-alpha-D-Man-(1->3)-[beta-D-GlcNAc-(1->2)-alpha-D-Man-(1->6)]-beta-D-Man-(1->4)-beta-D-GlcNAc-(1->4)-beta-D-GlcNAc}-L-asparaginyl-[protein] + UDP + H(+) [RHEA:12941]
Member: xylosylprotein 4-beta-galactosyltransferase (EC 2.4.1.133). Genes: B4galt7 (ANHRUF_R03723, A0A7L3G5B1)
  3-O-(beta-D-xylosyl)-L-seryl-[protein] + UDP-alpha-D-galactose = 3-O-(beta-D-galactosyl-(1->4)-beta-D-xylosyl)-L-seryl-[protein] + UDP + H(+) [RHEA:15297]
Member: N-acetylgalactosaminide beta-1,3-galactosyltransferase (EC 2.4.1.122). Genes: C1galt1 (ANHRUF_R02845, A0A7L3GQ99)
  an N-acetyl-alpha-D-galactosaminyl derivative + UDP-alpha-D-galactose = a beta-D-galactosyl-(1->3)-N-acetyl-alpha-D-galactosaminyl derivative + UDP + H(+) [RHEA:15621]
Member: alpha-1,6-mannosyl-glycoprotein 6-beta-N-acetylglucosaminyltransferase (EC 2.4.1.155). Genes: Mgat5 (ANHRUF_R01666, A0A7L3G609), Mgat5b (ANHRUF_R07028, A0A7L3GKN4)
  N(4)-{beta-D-GlcNAc-(1->2)-[beta-D-GlcNAc-(1->4)]-alpha-D-Man-(1->3)-[beta-D-GlcNAc-(1->2)-alpha-D-Man-(1->6)]-beta-D-Man-(1->4)-beta-D-GlcNAc-(1->4)-beta-D-GlcNAc}-L-asparaginyl-[protein] + UDP-N-acetyl-alpha-D-glucosamine = N(4)-{beta-D-GlcNAc-(1->2)-[beta-D-GlcNAc-(1->4)]-alpha-D-Man-(1->3)-[beta-D-GlcNAc-(1->2)-[beta-D-GlcNAc-(1->6)]-alpha-D-Man-(1->6)]-beta-D-Man-(1->4)-beta-D-GlcNAc-(1->4)-beta-D-GlcNAc}-L-asparaginyl-[protein] + UDP + H(+) [RHEA:16921]
Member: N-acetyllactosamine synthase (EC 2.4.1.90). Genes: B4galt2 (ANHRUF_R00126, A0A7L3GCA7), B4galt4 (ANHRUF_R07138, A0A7L3GNT2), B4galt1 (ANHRUF_R01566, A0A7L3GUJ4)
  N-acetyl-D-glucosamine + UDP-alpha-D-galactose = beta-D-galactosyl-(1->4)-N-acetyl-D-glucosamine + UDP + H(+) [RHEA:17745]
Member: dolichyl-phosphate beta-D-mannosyltransferase (EC 2.4.1.83). Genes: Dpm1 (ANHRUF_R07022, A0A7L3G9B5)
  a di-trans,poly-cis-dolichyl phosphate + GDP-alpha-D-mannose = a di-trans,poly-cis-dolichyl beta-D-mannosyl phosphate + GDP [RHEA:21184]
Member: dolichyl-diphosphooligosaccharide--protein glycotransferase (EC 2.4.99.18). Genes: Stt3a (ANHRUF_R06637, A0A7L3GMJ1)
  a di-trans,poly-cis-dolichyl diphosphooligosaccharide + L-asparaginyl-[protein] = N(4)-(oligosaccharide-(1->4)-N-acetyl-beta-D-glucosaminyl-(1->4)-N-acetyl-beta-D-glucosaminyl)-L-asparaginyl-[protein] + a di-trans,poly-cis-dolichyl diphosphate + H(+) [RHEA:22980]
Member: galactosylgalactosylxylosylprotein 3-beta-glucuronosyltransferase (EC 2.4.1.135). Genes: B3gat1_0 (ANHRUF_R07610, A0A7L3G909), B3gat1_1 (ANHRUF_R09647, A0A7L3GNI2)
  3-O-(beta-D-galactosyl-(1->3)-beta-D-galactosyl-(1->4)-beta-D-xylosyl)-L-seryl-[protein] + UDP-alpha-D-glucuronate = 3-O-(beta-D-GlcA-(1->3)-beta-D-Gal-(1->3)-beta-D-Gal-(1->4)-beta-D-Xyl)-L-seryl-[protein] + UDP + H(+) [RHEA:24168]
Member: GDP-Man:Man2GlcNAc2-PP-dolichol alpha-1,6-mannosyltransferase (EC 2.4.1.257); GDP-Man:Man1GlcNAc2-PP-dolichol alpha-1,3-mannosyltransferase (EC 2.4.1.132). Genes: Alg2 (ANHRUF_R11282, A0A7L3G9P2)
  an alpha-D-Man-(1->3)-beta-D-Man-(1->4)-beta-D-GlcNAc-(1->4)-alpha-D-GlcNAc-diphospho-di-trans,poly-cis-dolichol + GDP-alpha-D-mannose = an alpha-D-Man-(1->3)-[alpha-D-Man-(1->6)]-beta-D-Man-(1->4)-beta-D-GlcNAc-(1->4)-alpha-D-GlcNAc-diphospho-di-trans,poly-cis-dolichol + GDP + H(+) [RHEA:29519]
  a beta-D-Man-(1->4)-beta-D-GlcNAc-(1->4)-alpha-D-GlcNAc-diphospho-di-trans,poly-cis-dolichol + GDP-alpha-D-mannose = an alpha-D-Man-(1->3)-beta-D-Man-(1->4)-beta-D-GlcNAc-(1->4)-alpha-D-GlcNAc-diphospho-di-trans,poly-cis-dolichol + GDP + H(+) [RHEA:29515]
Member: GDP-Man:Man3GlcNAc2-PP-dolichol alpha-1,2-mannosyltransferase (EC 2.4.1.131). Genes: Alg11 (ANHRUF_R10337, A0A7L3G7G4)
  an alpha-D-Man-(1->3)-[alpha-D-Man-(1->6)]-beta-D-Man-(1->4)-beta-D-GlcNAc-(1->4)-alpha-D-GlcNAc-diphospho-di-trans,poly-cis-dolichol + 2 GDP-alpha-D-mannose = an alpha-D-Man-(1->2)-alpha-D-Man-(1->2)-alpha-D-Man-(1->3)-[alpha-D-Man-(1->6)]-beta-D-Man-(1->4)-beta-D-GlcNAc-(1->4)-alpha-D-GlcNAc-diphospho-di-trans,poly-cis-dolichol + 2 GDP + 2 H(+) [RHEA:29523]
Member: dolichyl-P-Man:Man5GlcNAc2-PP-dolichol alpha-1,3-mannosyltransferase (EC 2.4.1.258). Genes: Alg3 (ANHRUF_R10480, A0A7L3GHM1)
  an alpha-D-Man-(1->2)-alpha-D-Man-(1->2)-alpha-D-Man-(1->3)-[alpha-D-Man-(1->6)]-beta-D-Man-(1->4)-beta-D-GlcNAc-(1->4)-alpha-D-GlcNAc-diphospho-di-trans,poly-cis-dolichol + a di-trans,poly-cis-dolichyl beta-D-mannosyl phosphate = an alpha-D-Man-(1->2)-alpha-D-Man-(1->2)-alpha-D-Man-(1->3)-[alpha-D-Man-(1->3)-alpha-D-Man-(1->6)]-beta-D-Man-(1->4)-beta-D-GlcNAc-(1->4)-alpha-D-GlcNAc-diphospho-di-trans,poly-cis-dolichol + a di-trans,poly-cis-dolichyl phosphate + H(+) [RHEA:29527]
Member: glucosylceramide beta-1,4-galactosyltransferase (EC 2.4.1.274). Genes: B4galt5 (ANHRUF_R09878, A0A7L3GK65)
  a beta-D-glucosyl-(1<->1')-N-acylsphing-4-enine + UDP-alpha-D-galactose = a beta-D-Gal-(1->4)-beta-D-Glc-(1<->1)-Cer(d18:1(4E)) + UDP + H(+) [RHEA:31495]
Member: protein O-mannose beta-1,4-N-acetylglucosaminyltransferase (EC 2.4.1.312). Genes: Pomgnt2 (ANHRUF_R07031, A0A7L3GL29)
  3-O-(alpha-D-mannosyl)-L-threonyl-[protein] + UDP-N-acetyl-alpha-D-glucosamine = 3-O-(N-acetyl-beta-D-glucosaminyl-(1->4)-alpha-D-mannosyl)-L-threonyl-[protein] + UDP + H(+) [RHEA:37663]
Member: polypeptide N-acetylgalactosaminyltransferase (EC 2.4.1.41). Genes: Galnt6 (ANHRUF_R08483, A0A7L3GE00), Galnt14 (ANHRUF_R06748, A0A7L3GQH7)
  L-threonyl-[protein] + UDP-N-acetyl-alpha-D-galactosamine = a 3-O-[N-acetyl-alpha-D-galactosaminyl]-L-threonyl-[protein] + UDP + H(+) [RHEA:52424]
  L-seryl-[protein] + UDP-N-acetyl-alpha-D-galactosamine = a 3-O-[N-acetyl-alpha-D-galactosaminyl]-L-seryl-[protein] + UDP + H(+) [RHEA:23956]
Member: dolichyl-phosphate-mannose--protein mannosyltransferase (EC 2.4.1.109). Genes: Pomt1 (ANHRUF_R05258, A0A7L3GLU3)
  a di-trans,poly-cis-dolichyl beta-D-mannosyl phosphate + L-threonyl-[protein] = 3-O-(alpha-D-mannosyl)-L-threonyl-[protein] + a di-trans,poly-cis-dolichyl phosphate + H(+) [RHEA:53396]
  a di-trans,poly-cis-dolichyl beta-D-mannosyl phosphate + L-seryl-[protein] = 3-O-(alpha-D-mannosyl)-L-seryl-[protein] + a di-trans,poly-cis-dolichyl phosphate + H(+) [RHEA:17377]
Member. Genes: Pomgnt1 (ANHRUF_R02181, A0A7L3G883)
  3-O-(alpha-D-mannosyl)-L-threonyl-[protein] + UDP-N-acetyl-alpha-D-glucosamine = 3-O-(N-acetyl-beta-D-glucosaminyl-(1->2)-alpha-D-mannosyl)-L-threonyl-[protein] + UDP + H(+) [RHEA:54128]
Member. Genes: Fut7 (ANHRUF_R09217, A0A7L3GKR8)
  an N-acetyl-alpha-neuraminyl-(2->3)-beta-D-galactosyl-(1->4)-N-acetyl-beta-D-glucosaminyl derivative + GDP-beta-L-fucose = an alpha-Neu5Ac-(2->3)-beta-D-Gal-(1->4)-[alpha-L-Fuc-(1->3)]-beta-D-GlcNAc derivative + GDP + H(+) [RHEA:56076]
Member: 4-galactosyl-N-acetylglucosaminide 3-alpha-L-fucosyltransferase (EC 2.4.1.152). Genes: Fut9 (ANHRUF_R10667, A0A7L3G7Y6)
  an N-acetyl-alpha-neuraminyl-(2->3)-beta-D-galactosyl-(1->4)-N-acetyl-beta-D-glucosaminyl derivative + GDP-beta-L-fucose = an alpha-Neu5Ac-(2->3)-beta-D-Gal-(1->4)-[alpha-L-Fuc-(1->3)]-beta-D-GlcNAc derivative + GDP + H(+) [RHEA:56076]
  a beta-D-galactosyl-(1->4)-N-acetyl-beta-D-glucosaminyl derivative + GDP-beta-L-fucose = a beta-D-galactosyl-(1->4)-[alpha-L-fucosyl-(1->3)]-N-acetyl-beta-D-glucosaminyl derivative + GDP + H(+) [RHEA:14257]
  a neolactoside nLc4Cer + GDP-beta-L-fucose = a neolactoside III(3)-alpha-Fuc-nLc4Cer + GDP + H(+) [RHEA:48376]
  an alpha-Neu5Ac-(2->3)-beta-D-Gal-(1->4)-beta-D-GlcNAc-(1->3)-beta-D-Gal-(1->4)-beta-D-GlcNAc derivative + GDP-beta-L-fucose = an alpha-Neu5Ac-(2->3)-beta-D-Gal-(1->4)-beta-D-GlcNAc-(1->3)-beta-D-Gal-(1->4)-[alpha-L-Fuc-(1->3)]-beta-D-GlcNAc derivative + GDP + H(+) [RHEA:68044]
  alpha-N-glycoloylneuraminosyl-(2->3)-beta-D-galactosyl-(1->4)-N-acetyl-beta-D-glucosaminyl-(1->3)-beta-D-galactosyl-(1->4)-N-acetyl-beta-D-glucosaminyl-(1->3)-beta-D-galactosyl-(1->4)-beta-D-glucosyl-(1<->1')-ceramide + GDP-beta-L-fucose = alpha-N-glycoloylneuraminosyl-(2->3)-beta-D-galactosyl-(1->4)-N-acetyl-beta-D-glucosaminyl-(1->3)-beta-D-galactosyl-(1->4)-[alpha-L-fucosyl-(1->3)]-N-acetyl-beta-D-glucosaminyl-(1->3)-beta-D-galactosyl-(1->4)-beta-D-glucosyl-(1<->1')-ceramide + GDP + H(+) [RHEA:48388]
  beta-D-Gal-(1->4)-beta-D-GlcNAc-(1->3)-beta-D-Gal-(1->4)-D-Glc + GDP-beta-L-fucose = beta-D-Gal-(1->4)-[alpha-L-Fuc-(1->3)]-beta-D-GlcNAc-(1->3)-beta-D-Gal-(1->4)-D-Glc + GDP + H(+) [RHEA:77187]
  alpha-D-galactosyl-(1->3)-beta-D-galactosyl-(1->4)-N-acetyl-beta-D-glucosaminyl-(1->3)-beta-D-galactosyl-(1->4)-beta-D-glucosyl-(1<->1')-ceramide + GDP-beta-L-fucose = a neolactoside IV(3)-alpha-Gal,III(3)-alpha-Fuc-nLc4Cer + GDP + H(+) [RHEA:48380]
  an alpha-L-Fuc-(1->2)-beta-D-Gal-(1->4)-beta-D-GlcNAc derivative + GDP-beta-L-fucose = an alpha-L-Fuc-(1->2)-beta-D-Gal-(1->4)-[alpha-L-Fuc-(1->3)]-beta-D-GlcNAc derivative + GDP + H(+) [RHEA:77191]
Member: 4-galactosyl-N-acetylglucosaminide 3-alpha-L-fucosyltransferase (EC 2.4.1.152); 3-galactosyl-N-acetylglucosaminide 4-alpha-L-fucosyltransferase (EC 2.4.1.65). Genes: Fut3 (ANHRUF_R03916, A0A7L3GIH1)
  an N-acetyl-alpha-neuraminyl-(2->3)-beta-D-galactosyl-(1->4)-N-acetyl-beta-D-glucosaminyl derivative + GDP-beta-L-fucose = an alpha-Neu5Ac-(2->3)-beta-D-Gal-(1->4)-[alpha-L-Fuc-(1->3)]-beta-D-GlcNAc derivative + GDP + H(+) [RHEA:56076]
  a beta-D-galactosyl-(1->4)-N-acetyl-beta-D-glucosaminyl derivative + GDP-beta-L-fucose = a beta-D-galactosyl-(1->4)-[alpha-L-fucosyl-(1->3)]-N-acetyl-beta-D-glucosaminyl derivative + GDP + H(+) [RHEA:14257]
  an alpha-Neu5Ac-(2->3)-beta-D-Gal-(1->4)-beta-D-GlcNAc-(1->3)-beta-D-Gal-(1->4)-[alpha-L-Fuc-(1->3)]-beta-D-GlcNAc derivative + GDP-beta-L-fucose = an alpha-Neu5Ac-(2->3)-beta-D-Gal-(1->4)-[alpha-L-Fuc-(1->3)]-beta-D-GlcNAc-(1->3)-beta-D-Gal-(1->4)-[alpha-L-Fuc-(1->3)]-beta-D-GlcNAc derivative + GDP + H(+) [RHEA:52864]
  beta-D-galactosyl-(1->4)-N-acetyl-D-glucosamine + GDP-beta-L-fucose = beta-D-galactosyl-(1->4)-[alpha-L-fucosyl-(1->3)]-N-acetyl-D-glucosamine + GDP + H(+) [RHEA:62824]
  a beta-D-galactosyl-(1->3)-N-acetyl-beta-D-glucosaminyl derivative + GDP-beta-L-fucose = a beta-D-galactosyl-(1->3)-[alpha-L-fucosyl-(1->4)]-N-acetyl-beta-D-glucosaminyl derivative + GDP + H(+) [RHEA:23628]
  an alpha-Neu5Ac-(2->3)-beta-D-Gal-(1->3)-D-GlcNAc derivative + GDP-beta-L-fucose = an alpha-Neu5Ac-(2->3)-beta-D-Gal-(1->3)-[alpha-L-Fuc-(1->4)]-beta-D-GlcNAc derivative + GDP + H(+) [RHEA:62904]
Member: 4-galactosyl-N-acetylglucosaminide 3-alpha-L-fucosyltransferase (EC 2.4.1.152). Genes: Fut4 (ANHRUF_R01853, A0A7L3GE75)
  an N-acetyl-alpha-neuraminyl-(2->3)-beta-D-galactosyl-(1->4)-N-acetyl-beta-D-glucosaminyl derivative + GDP-beta-L-fucose = an alpha-Neu5Ac-(2->3)-beta-D-Gal-(1->4)-[alpha-L-Fuc-(1->3)]-beta-D-GlcNAc derivative + GDP + H(+) [RHEA:56076]
  a beta-D-galactosyl-(1->4)-N-acetyl-beta-D-glucosaminyl derivative + GDP-beta-L-fucose = a beta-D-galactosyl-(1->4)-[alpha-L-fucosyl-(1->3)]-N-acetyl-beta-D-glucosaminyl derivative + GDP + H(+) [RHEA:14257]
  an alpha-Neu5Ac-(2->3)-beta-D-Gal-(1->4)-beta-D-GlcNAc-(1->3)-beta-D-Gal-(1->4)-beta-D-GlcNAc derivative + GDP-beta-L-fucose = an alpha-Neu5Ac-(2->3)-beta-D-Gal-(1->4)-beta-D-GlcNAc-(1->3)-beta-D-Gal-(1->4)-[alpha-L-Fuc-(1->3)]-beta-D-GlcNAc derivative + GDP + H(+) [RHEA:68044]
  an alpha-Neu5Ac-(2->3)-beta-D-Gal-(1->4)-beta-D-GlcNAc6S derivative + GDP-beta-L-fucose = an alpha-Neu5Ac-(2->3)-beta-D-Gal-(1->4)-[alpha-L-Fuc-(1->3)]-beta-D-GlcNAc6S derivative + GDP + H(+) [RHEA:62004]
Member: peptide-O-fucosyltransferase (EC 2.4.1.221). Genes: Pofut1 (ANHRUF_R06992, A0A7L3GYJ4)
  L-seryl-[protein] + GDP-beta-L-fucose = 3-O-(alpha-L-fucosyl)-L-seryl-[protein] + GDP + H(+) [RHEA:63644]
  L-threonyl-[protein] + GDP-beta-L-fucose = 3-O-(alpha-L-fucosyl)-L-threonyl-[protein] + GDP + H(+) [RHEA:70491]
Member: polyprenal reductase (EC 1.3.1.94); 3-oxo-5alpha-steroid 4-dehydrogenase (NADP(+)) (EC 1.3.1.22). Genes: Srd5a3 (ANHRUF_R06846, A0A7L3G7S1)
  a di-trans,poly-cis-dolichal + NADP(+) = a di-trans,poly-cis-polyprenal + NADPH + H(+) [RHEA:80727]
  a 3-oxo-5alpha-steroid + NADP(+) = a 3-oxo-Delta(4)-steroid + NADPH + H(+) [RHEA:54384]
  17beta-hydroxy-5alpha-androstan-3-one + NADP(+) = testosterone + NADPH + H(+) [RHEA:50820]
  androst-4-ene-3,17-dione + NADPH + H(+) = 5alpha-androstan-3,17-dione + NADP(+) [RHEA:50816]
Other members. Genes: Dpm3 (ANHRUF_R10588, A0A7L3G1F4), Rpn1 (ANHRUF_R06210, A0A7L3G1I4), Ext1c (ANHRUF_R06445, A0A7L3G4Q3), Magt1 (ANHRUF_R00367, A0A7L3G5A0), Pomt2 (ANHRUF_R04786, A0A7L3GBX5), Dpm2 (ANHRUF_R03215, A0A7L3GCW8), Dad1 (ANHRUF_R00833, A0A7L3GDQ7), Galnt4 (ANHRUF_R10639, A0A7L3GDW7), Alg8 (ANHRUF_R07859, A0A7L3GF03), Alg9 (ANHRUF_R01969, A0A7L3GQN5), B4galt3_1 (ANHRUF_R09646, A0A7L3GQQ3), Ext1 (ANHRUF_R10118, A0A7L3GSP5), Ddost (ANHRUF_R08506, A0A7L3GSW1), Rpn2 (ANHRUF_R06995, A0A7L3GTH7)

Pathway: protein glycosylation (protein modification) in Anhinga rufa.
